Organism: Homo sapiens

Predicted complexes listed under this subunit:
[this subunit], JPT1 [hu.MAP]
[this subunit], GLB1L [hu.MAP2]
[this subunit], DPEP3 [hu.MAP3]
[this subunit], DPEP2, DPEP3 [hu.MAP3]

Subunit: ERP29